Pyrimidine biosynthesis in Saccharospirillum mangrovi HK-33

Genome GCF_003367315.1 (Gammaproteobacteria); 9 of 10 orthologous groups present.

- PyrB, Asparta (COG0540; Hte carbamoyltransferase, catalytic subunit): DW349_RS10020 (WP_108125490.1, 314 aa)
- PyrC, Dihydroorotase (COG0418; EC 3.5.2.3): DW349_RS12925 (WP_108124922.1, 346 aa)
- PyrD, Dihydroorotate dehydrogenase (COG0167; EC 1.3.5.2): DW349_RS08480 (WP_108127644.1, 336 aa)
- PyrE, Orotate phosphoribosyltransferase (COG0461; EC 2.4.2.10): DW349_RS01120 (WP_108125841.1, 228 aa)
- PyrF, Orotidine-5'-phosphate decarboxylase (COG0284; EC 4.1.1.23): DW349_RS13245 (WP_108126427.1, 271 aa)
- Adk, Adenylate kinase (COG0563; EC 2.7.4.3): DW349_RS10470 (WP_108125568.1, 218 aa)
- PyrH, Uridylate kinase (COG0528; EC 2.7.4.22): DW349_RS05630 (WP_108126990.1, 246 aa)
- Ndk, Nucleoside diphosphate kinase (COG0105; EC 2.7.4.6): DW349_RS11640 (WP_108125159.1, 141 aa)
- PyrG, CTP synthase (UTP-ammonia lyase) (COG0504; EC 6.3.4.2): DW349_RS05715 (WP_108126841.1, 540 aa)
Not found in this genome: AllB (COG0044)
